Organism: Labeo rohita. Proteins placed by automatic annotation (unreviewed entries).

Sub-pathway: 7,8-dihydroneopterin triphosphate from GTP
Step 1 of 1: GTP cyclohydrolase I (EC 3.5.4.16). Genes: ROHU_011380 (A0A498LLF2)
  GTP + H2O = 7,8-dihydroneopterin 3'-triphosphate + formate + H(+) [RHEA:17473]

Not placed at a step:
Other members. Genes: ROHU_031270 (A0A498LPP1)

Pathway: 7,8-dihydroneopterin triphosphate biosynthesis (cofactor biosynthesis) in Labeo rohita.
